Organism: Heterocephalus glaber
Source: Rat Genome Database Pathway Ontology annotations
Evidence codes: ISO sequence orthology

Genes annotated directly (33):
- Rhot1 (ras homolog family member T1): ISO PMID:25612908
- Capza1 (capping actin protein of muscle Z-line subunit alpha 1): ISO PMID:15473859
- Rhot2 (ras homolog family member T2): ISO PMID:25612908
- LOC101698338 (E3 SUMO-protein ligase RanBP2): ISO PMID:25612908
- Trak1 (trafficking kinesin protein 1): ISO PMID:25612908
- Dync1li1 (dynein cytoplasmic 1 light intermediate chain 1): ISO PMID:21936784
- Dctn1 (dynactin subunit 1): ISO PMID:15473859
- Dync1li2 (dynein cytoplasmic 1 light intermediate chain 2): ISO PMID:21936784
- Dctn3 (dynactin subunit 3): ISO PMID:15473859
- Sybu (syntabulin): ISO PMID:25612908
- Dync1i1 (dynein cytoplasmic 1 intermediate chain 1): ISO PMID:21936784
- Dynlrb1 (dynein light chain roadblock-type 1): ISO PMID:21936784
- Dctn2 (dynactin subunit 2): ISO PMID:15473859
- Fez1 (fasciculation and elongation protein zeta 1): ISO PMID:25612908
- Actb (actin beta): ISO PMID:15473859
- Kif5c (kinesin family member 5C): ISO PMID:25612908
- Kif5a (kinesin family member 5A): ISO PMID:25612908
- Dynll2 (dynein light chain LC8-type 2): ISO PMID:21936784
- Kif5b (kinesin family member 5B): ISO PMID:25612908
- Dynlrb2 (dynein light chain roadblock-type 2): ISO PMID:21936784
- Dctn6 (dynactin subunit 6): ISO PMID:15473859
- Dynlt1 (dynein light chain Tctex-type 1): ISO PMID:21936784
- Dynll1 (dynein light chain LC8-type 1): ISO PMID:21936784
- Dctn4 (dynactin subunit 4): ISO PMID:15473859
- Dynlt3 (dynein light chain Tctex-type 3): ISO PMID:21936784
- Actr1a (actin related protein 1A): ISO PMID:15473859
- Snph (syntaphilin): ISO PMID:25612908
- Dctn5 (dynactin subunit 5): ISO PMID:15473859
- Dync1h1 (dynein cytoplasmic 1 heavy chain 1): ISO PMID:21936784
- Kif1b (kinesin family member 1B): ISO PMID:25612908
- Trak2 (trafficking kinesin protein 2): ISO PMID:25612908
- Dync1i2 (dynein cytoplasmic 1 intermediate chain 2): ISO PMID:21936784
- Actr10 (actin related protein 10): ISO PMID:15473859

Pathway: mitochondria transport pathway
The transport of mitochondria to sites of high energy demand, such as neurons and cardiomyocytes. Mitochondrial distribution at synaptic terminals and active growth cones is crucial for the proper function of neurons. Impaired transport and other aspects of mitochondrial dysfunction are involved in the pathology of major neurodegenerative disorders.
Identifier: PW:0002061
Parent terms: is a transport pathway; part of mitochondria dynamics pathway
